Riboflavin biosynthesis in Pseudoclavibacter chungangensis

Class: Cofactor biosynthesis. Proteins placed by automatic annotation (unreviewed entries).

Sub-pathway: 5-amino-6-(D-ribitylamino)uracil from GTP
Step 1 of 4: GTP cyclohydrolase II (EC 3.5.4.25). Genes: ribA (F8O01_05595, A0A7J5BYH8)
  GTP + 4 H2O = 2,5-diamino-6-hydroxy-4-(5-phosphoribosylamino)-pyrimidine + formate + 2 phosphate + 3 H(+) [RHEA:23704]
